AGORA2 Bacillus pseudomycoides 219298: Alanine and aspartate metabolism
Organism: Bacillus pseudomycoides 219298
11 reactions and 19 genes.

reaction | equation | compartment | EC | gene rule | PMID
ALAD_R: Alanine dehydrogenase (EC 1.4.1.1) | L-alanine + H2O + NAD+ ⇌ H+ + NADH + Ammonium + Pyruvate | cytosol | 1.4.1.1 | Bacillus_pseudomycoides_219298__.RAST.CDS.3231 or Bacillus_pseudomycoides_219298__.RAST.CDS.1789 or Bacillus_pseudomycoides_219298__.RAST.CDS.3606 | -
ALAR: Alanine Racemase | L-alanine ⇌ D-alanine | cytosol | 5.1.1.1 | Bacillus_pseudomycoides_219298__.RAST.CDS.2906 or Bacillus_pseudomycoides_219298__.RAST.CDS.4728 | -
ALAALA: D-alanine--D-alanine ligase (EC 6.3.2.4) | 2 D-alanine + ATP → ADP + D-Alanyl-D-alanine + H+ + phosphate | cytosol | 6.3.2.4 | - | -
DAAD: D-Amino acid dehydrogenase | D-alanine + FAD + H2O → FADH2 + Ammonium + Pyruvate | cytosol | 1.4.99.1 | Bacillus_pseudomycoides_219298__.RAST.CDS.5254 | -
ARGSL: Argininosuccinate Lyase | N(omega)-(L-Arginino)succinate ⇌ L-arginine + Fumarate | cytosol | 4.3.2.1 | Bacillus_pseudomycoides_219298__.RAST.CDS.573 or Bacillus_pseudomycoides_219298__.RAST.CDS.1797 | -
ARGSS: Argininosuccinate Synthase | L-aspartate + ATP + L-citrulline → AMP + N(omega)-(L-Arginino)succinate + H+ + Diphosphate | cytosol | 6.3.4.5 | Bacillus_pseudomycoides_219298__.RAST.CDS.1798 | -
ASNS1: Asparagine Synthase (Glutamine-Hydrolysing) | L-aspartate + ATP + L-glutamine + H2O → AMP + L-asparagine + L-glutamate + H+ + Diphosphate | cytosol | 6.3.5.4 | Bacillus_pseudomycoides_219298__.RAST.CDS.2434 | -
r0127: L-Asparagine Amidohydrolase / Cyanoamino Acid Metabolism / Nitrogen Metabolism Ec:3.5.1.1 Ec:3.5.1.38 | L-asparagine + H2O → L-aspartate + Ammonium | cytosol | 3.5.1.38 | Bacillus_pseudomycoides_219298__.RAST.CDS.4205 | -
ASNS2: asparagine synthetase | L-aspartate + ATP + Ammonium → AMP + L-asparagine + H+ + Diphosphate | cytosol | 6.3.1.1 | Bacillus_pseudomycoides_219298__.RAST.CDS.4416 | -
ASPT: L-aspartase | L-aspartate → Fumarate + Ammonium | cytosol | 4.3.1.1 | Bacillus_pseudomycoides_219298__.RAST.CDS.3251 or Bacillus_pseudomycoides_219298__.RAST.CDS.4405 | -
ASPTA: Aspartate Transaminase | 2-Oxoglutarate + L-aspartate ⇌ L-glutamate + Oxaloacetate | cytosol | 2.6.1.1 | Bacillus_pseudomycoides_219298__.RAST.CDS.4260 or Bacillus_pseudomycoides_219298__.RAST.CDS.4437 or Bacillus_pseudomycoides_219298__.RAST.CDS.116 or Bacillus_pseudomycoides_219298__.RAST.CDS.774 or Bacillus_pseudomycoides_219298__.RAST.CDS.4632 | -